Daxx
Organism: Rattus norvegicus (translated from human by orthology)
Identifier: A0A8I6GLP1

Regulation collected from pathway and interaction resources:
A6I127 activates Daxx [BioGRID, Cui2007, HINT, HPRD, IntAct, KEGG, Lit-BM-17, Macrophage, SPIKE, Wang; PMID 11773067, 14637155, 11003656, 11193028, 11483955, 11495919, 9215629, 9990010, 25241761, 15725726, 9743501]
Map3k5 activates Daxx [BioGRID, Cui2007, HINT, HPRD, IntAct, Lit-BM-17, PhosphoPoint, PhosphoSite, REACH, RLIMS-P, SIGNOR, SPIKE, Wang, iPTMnet, phosphoELM; PMID 19789334, 27488634, 11003656, 11495919, 9743501, 25241761, 15258908, 15983381, 19789335, 31350900, 17145710]
A0A0G2K3W8 inhibits Daxx [ELM, HINT, InnateDB, IntAct, Lit-BM-17, SIGNOR; PMID 19818708, 21573799, 28805822, 30244836, 21988832, 35512704, 15240113, 16524876]
Ube2i (SUMO-conjugating enzyme UBC9) acts on Daxx [BioGRID, HINT, HPRD, HPRD-phos, IntAct, Lit-BM-17, SPIKE; PMID 15087395, 11112409, 12150977, 17081986, 18691969, 21474068, 23395904, 16713569]
Csnk2a1 (Casein kinase II subunit alpha) activates Daxx [HINT, HPRD, PhosphoSite, SIGNOR, iPTMnet, phosphoELM; PMID 21474068, 32707033, 33961781, 35271311, 35871297]
Hipk3 acts on Daxx [HPRD, PhosphoPoint, PhosphoSite; PMID 11034606, 12968034, 15128734, 22199361, 23260419]
A6J4J4 inhibits Daxx [PhosphoSite, REACH, RLIMS-P, SIGNOR, SPIKE, Sparser, iPTMnet; PMID 23405218, 25659035, 31350900, 17525332]
Atr acts on Daxx [HPRD, PhosphoSite, REACH, SPIKE, iPTMnet; PMID 23405218, 18077418]
Dapk3 (Death-associated protein kinase 3) acts on Daxx [HPRD, PhosphoPoint, SPIKE; PMID 12917339, 17145710]
Hipk1 inhibits (majority of sources) or activates Daxx [HPRD, PhosphoPoint, REACH, SIGNOR, SPIKE, Wang, iPTMnet, phosphoELM; PMID 12529400, 19789335]
Tgfbr2 (TGF-beta receptor type-2) activates Daxx [CancerCellMap, HPRD, Lit-BM-17, NetPath, PhosphoPoint, SPIKE, Wang; PMID 11483955, 17145710]
Tsg101 (Tumor susceptibility gene 101 protein) activates Daxx [HPRD, SPIKE, Wang; PMID 15033475, 17145710]
Cflar inhibits Daxx [DIP, HPRD, Wang; PMID 14637155]
Dmap1 activates Daxx [HINT, HPRD, HuRI, Wang; PMID 14978102]
Tnfrsf1a activates Daxx [Cui2007, KEGG, Lit-BM-17, Wang; PMID 9215629]
Signalling regulators without a cited paper, each activates Daxx: A0A8I6A2T9, Map3k7 [Wang]; Acvr1b, Lypla1, Psmc3 [KEGG]; Akt1, Cdk5, Mapkapk5, Prkaca, Prkcz, Tnni3k [PhosphoNetworks, Wang]; Tgfbr1 [KEGG, Wang]
Signalling regulators without a cited paper, each inhibits Daxx: A6IIB5 [Wang]
Signalling regulators without a cited paper, each acts on Daxx: Ripk3 [PhosphoSite, iPTMnet]
Ets1 induces transcription of Daxx [ExTRI, HOCOMOCO, NTNU.Curated, PAZAR, DoRothEA confidence C; PMID 23295648]
Binding partners, no direction known: A0A0G2KAR4 [HINT, HPRD, Lit-BM-17; PMID 11716541, 25447205]; A0A8I5ZMC0 [HINT, IntAct, Lit-BM-17; PMID 21573799, 21988832]; A0A8I5ZP60 [HINT, HPRD; PMID 15878163, 15604093]; A0A8I6G2H8 [HINT, HuRI, IntAct, Lit-BM-17; PMID 20211137, 20504901, 20651253, 23075851, 23142979, 24209620, 24530302, 27581705, 27626385, 33961781, 32296183]; A6IUK8 [HINT, HPRD, Lit-BM-17; PMID 12954772, 15339933]; A6KID6 [HINT, HPRD, Lit-BM-17, MPPI, SPIKE; PMID 10669754, 12140263, 17145710]; Atrx [BioGRID, HINT, HPRD, IntAct; PMID 15252119, 27029610, 12953102, 14990586, 22102817, 24651726, 26496610, 28875283, 28875424, 29084956, 33961781]; Btbd6 [HINT, Lit-BM-17; PMID 21573799, 21988832]; Cdkn2b [IntAct, SPIKE; PMID 18583933]; Cenpc [HPRD, SPIKE; PMID 9645950, 17145710]; Crebbp [HINT, HPRD, Lit-BM-17, SPIKE; PMID 11799127, 16287980, 17145710]; Daxx [HINT, HPRD, Lit-BM-17; PMID 10698492, 11483955, 12968034, 21572393]; Dffa [Cui2007, Wang]; Ets1 [HINT, HPRD, Lit-BM-17, MPPI, SPIKE; PMID 10698492, 15247905, 16861237, 17145710]; F1LN30 [HINT, LMPID, Lit-BM-17; PMID 16475184, 17081986, 19394292, 21383010, 22578841, 28851805, 32786267, 19106612]; F7EW79 [ELM, InnateDB, LMPID; PMID 17938171]; Fadd [Cui2007, Wang]; Faslg [HPRD, Wang; PMID 9215629]; Fth1-ps5 [HINT, IntAct, Lit-BM-17; PMID 21573799, 21988832]; H3-3b [HINT, HuRI, IntAct, Lit-BM-17; PMID 20211137, 20504901, 20651253, 23075851, 23142979, 24209620, 24530302, 27581705, 27626385, 33961781, 32296183]; H3f3bl2 [HINT, HuRI, IntAct, Lit-BM-17; PMID 20211137, 20504901, 20651253, 23075851, 23142979, 24209620, 24530302, 27581705, 27626385, 33961781, 32296183]; H3f3c [HINT, HuRI, IntAct, Lit-BM-17; PMID 20211137, 20504901, 20651253, 23075851, 23142979, 24209620, 24530302, 27581705, 27626385, 33961781, 32296183]; H4c2; Hist1h4m; H4c16 [HINT, Lit-BM-17, SPIKE; PMID 12140263, 23075851, 23142979, 27581705, 33961781, 19862764, 21724829, 25416818, 17145710]; Hdac1 [HINT, HPRD, Lit-BM-17, MPPI, SPIKE; PMID 10669754, 12529400, 24550390]; Hdac3 [HPRD, MPPI; PMID 10669754]; Hsf1 [HINT, HPRD; PMID 15016915, 20620219]; Mcrs1 [BioGRID, HINT, HPRD, HuRI, IntAct, Lit-BM-17, SPIKE; PMID 22609355, 11948183, 32296183, 17145710]; Myh11 [SPIKE; PMID 20936779]; Necab2 [HuRI, IntAct; PMID 25416956, 32296183]; Park7 [HINT, HPRD, IntAct, KEGG, Lit-BM-17, SPIKE; PMID 15983381, 32814053, 17145710]
Binding partners, no direction known: Pax5 [HPRD, Lit-BM-17, SPIKE; PMID 11799127, 17145710]; Pnma1 [HuRI, IntAct; PMID 27107012, 32296183]; Rassf1 [BioGRID, DIP, HINT, HPRD, IntAct, Lit-BM-17, SPIKE; PMID 21134643, 16810318, 18566590, 21643015, 23038753]; Relb [BioGRID, InnateDB; PMID 16982744]; Rnf4 [BioGRID, HuRI; PMID 29695423]; Slc2a4 [HPRD, IntAct, Lit-BM-17, SPIKE; PMID 11842083, 17145710]; Sumo2 [HINT, LMPID, Lit-BM-17; PMID 16475184, 17081986, 19394292, 21383010, 22578841, 28851805, 32786267, 19106612]; Tcf7l2 [HINT, HPRD, Lit-BM-17, SPIKE; PMID 16569639, 19563778, 17145710]; Tp63 [HINT, HPRD, Lit-BM-17; PMID 12954772, 15339933]; Ubc [HINT, Lit-BM-17, SPIKE; PMID 16810318, 20936779]